Glycogen biosynthesis in Actinomadura logoneensis

Class: Glycan biosynthesis. Proteins placed by automatic annotation (unreviewed entries).

Other members. Genes: glgB (DZF91_32895, A0A372JBQ9)
